MapMan bin: Nutrient uptake > phosphorus assimilation
Species: Aquilegia oxysepala
Database: MapMan bin assignment (PLAZA 5.0)
Identifier: 25.3
Parent bin: Nutrient uptake
Child terms with annotated genes: Nutrient uptake > phosphorus assimilation > phosphate signalling (6); Nutrient uptake > phosphorus assimilation > phosphate uptake (16); Nutrient uptake > phosphorus assimilation > phosphate homeostasis (4)

Nutrient uptake > phosphorus assimilation > phosphate signalling (6):
Aqoxy2G03729 Aqoxy7G03702 Aqoxy5G03885 Aqoxy5G00159 Aqoxy7G02188 Aqoxy2G03875

Nutrient uptake > phosphorus assimilation > phosphate uptake (16):
Aqoxy1G01026, Aqoxy2G00273, Aqoxy2G00697, Aqoxy2G03636, Aqoxy2G03707, Aqoxy3G03469, Aqoxy3G03470, Aqoxy3G03471, Aqoxy3G03848, Aqoxy5G00236, Aqoxy5G00237, Aqoxy5G00238, Aqoxy5G04115, Aqoxy6G01526, Aqoxy6G01550, Aqoxy7G00061

Nutrient uptake > phosphorus assimilation > phosphate homeostasis (4):
Aqoxy1G00575, Aqoxy1G02420, Aqoxy5G00743, Aqoxy6G02104
